A KEGG organism pathway
Organism: Vanderwaltozyma polyspora (Eukaryotes > Fungi > Ascomycetes > Saccharomycetes)
The steps and any description are KEGG's general ones. This genome's genes are matched to them by orthology.

Genes:
  Kpol_1045p83: hypothetical protein [K05657]
  Kpol_2000p79: hypothetical protein [K05657]
  Kpol_1018p185: hypothetical protein [K05658; EC 7.6.2.2]
  Kpol_513p23: hypothetical protein [K05662]
  Kpol_1033p28: hypothetical protein [K05665; EC 7.6.2.3]
  Kpol_1041p45: hypothetical protein [K05665; EC 7.6.2.3]
  Kpol_1060p7: hypothetical protein [K05665; EC 7.6.2.3]
  Kpol_1012p10: hypothetical protein [K15628; EC 7.6.2.4]
  Kpol_1055p54: hypothetical protein [K15628; EC 7.6.2.4]
  Kpol_1050p16: hypothetical protein [K05681]
  Kpol_1036p28: hypothetical protein [K08712]
  Kpol_1037p47: hypothetical protein [K08712]
  Kpol_513p9: hypothetical protein [K08712]

Name of this pathway: ABC transporters - Vanderwaltozyma polyspora
KEGG pathway vpo02010
Class: Environmental Information Processing > Membrane transport
